DNA replication in Sutterella wadsworthensis HGA0223

Class: Genetic information processing. Proteins placed by automatic annotation (unreviewed entries).

Member: ribonucleoside-diphosphate reductase (EC 1.17.4.1). Genes: HMPREF1476_01029 (S3BE27), HMPREF1476_01028 (S3BZS7)
  a 2'-deoxyribonucleoside 5'-diphosphate + [thioredoxin]-disulfide + H2O = a ribonucleoside 5'-diphosphate + [thioredoxin]-dithiol [RHEA:23252]
